Organism: Chitinophaga silvisoli. Proteins placed by automatic annotation (unreviewed entries).

Sub-pathway: D-glyceraldehyde 3-phosphate and glycerone phosphate from D-glucose
Step 2 of 4: glucose-6-phosphate isomerase (EC 5.3.1.9). Genes: pgi (DXN04_18225, A0A3E1P157)
  alpha-D-glucose 6-phosphate = beta-D-fructose 6-phosphate [RHEA:11816]
Step 3 of 4: 6-phosphofructokinase (EC 2.7.1.11). Genes: pfkA (DXN04_03825, A0A3E1P8X6)
  beta-D-fructose 6-phosphate + ATP = beta-D-fructose 1,6-bisphosphate + ADP + H(+) [RHEA:16109]
Step 4 of 4: fructose-bisphosphate aldolase (EC 4.1.2.13). Genes: DXN04_19480 (A0A3E1NZD3)
  beta-D-fructose 1,6-bisphosphate = D-glyceraldehyde 3-phosphate + dihydroxyacetone phosphate [RHEA:14729]

Sub-pathway: D-glyceraldehyde 3-phosphate from glycerone phosphate
Step 1 of 1: triose-phosphate isomerase (EC 5.3.1.1). Genes: tpiA (DXN04_23790, A0A3E1NXW3)
  D-glyceraldehyde 3-phosphate = dihydroxyacetone phosphate [RHEA:18585]

Sub-pathway: pyruvate from D-glyceraldehyde 3-phosphate
Step 2 of 5: phosphoglycerate kinase (EC 2.7.2.3). Genes: pgk (DXN04_29845, A0A3E1NTT6)
  (2R)-3-phosphoglycerate + ATP = (2R)-3-phospho-glyceroyl phosphate + ADP [RHEA:14801]
Step 3 of 5: phosphoglycerate mutase (2,3-diphosphoglycerate-dependent) (EC 5.4.2.11); phosphoglycerate mutase (2,3-diphosphoglycerate-independent) (EC 5.4.2.12). Genes: gpmA (DXN04_27320, A0A3E1NVL2), gpmI (DXN04_07970, A0A3E1P5Q1)
  (2R)-2-phosphoglycerate = (2R)-3-phosphoglycerate [RHEA:15901]
Step 4 of 5: phosphopyruvate hydratase (EC 4.2.1.11). Genes: eno (DXN04_11375, A0A3E1P3S0)
  (2R)-2-phosphoglycerate = phosphoenolpyruvate + H2O [RHEA:10164]
Step 5 of 5: pyruvate kinase (EC 2.7.1.40). Genes: pyk (DXN04_03820, A0A3E1P9C6)
  pyruvate + ATP = phosphoenolpyruvate + ADP + H(+) [RHEA:18157]

Pathway: glycolysis (carbohydrate degradation) in Chitinophaga silvisoli.
